# Pentose and glucuronate interconversions - Azospirillum doebereinerae
KEGG pathway adj00040
Organism: Azospirillum doebereinerae (Prokaryotes > Bacteria > Alphaproteobacteria > Azospirillum)
Genes are placed on KEGG's reference pathway by orthology. The organism may not use every step.
Class: Metabolism > Carbohydrate metabolism

[Glucuronate degradation, glucuronate => pyruvate + glyceraldehyde-3P (module M00061, complete in this genome)]
(1) D-Glucuronate <=> D-Fructuronate (R01482, EC 5.3.1.12). Catalysed by glucuronate isomerase: uxaC (ACIU1J_27045).
(2) D-Fructuronate <=> D-Mannonate. D-Mannonate + NAD+ <=> D-Fructuronate + NADH + H+ (R02454, EC 1.1.1.57). Catalysed by fructuronate reductase: ACIU1J_22440.
(3) D-Mannonate <=> 2-Dehydro-3-deoxy-D-gluconate. D-Mannonate <=> 2-Dehydro-3-deoxy-D-gluconate + H2O (R05606, EC 4.2.1.8). Catalysed by mannonate dehydratase: uxuA (ACIU1J_16545); mannonate dehydratase: manD (ACIU1J_22445).
(4) 2-Dehydro-3-deoxy-D-gluconate <=> 2-Dehydro-3-deoxy-6-phospho-D-gluconate. ATP + 2-Dehydro-3-deoxy-D-gluconate <=> ADP + 2-Dehydro-3-deoxy-6-phospho-D-gluconate (R01541, EC 2.7.1.45). Catalysed by 2-dehydro-3-deoxygluconokinase: ACIU1J_20990, ACIU1J_27135.
(5) 2-Dehydro-3-deoxy-6-phospho-D-gluconate <=> Pyruvate + D-Glyceraldehyde 3-phosphate. 2-Dehydro-3-deoxy-6-phospho-D-gluconate <=> D-Glyceraldehyde 3-phosphate + Pyruvate (R05605, EC 4.1.2.14). Catalysed by 2-dehydro-3-deoxyphosphogluconate aldolase / (4S)-4-hydroxy-2-oxoglutarate aldolase: ACIU1J_21050, eda (ACIU1J_27025).

[Further reactions]
* UDP-glucose <=> UDP-glucuronate. UDP-glucose + H2O + 2 NAD+ <=> UDP-glucuronate + 2 NADH + 2 H+ (R00286, EC 1.1.1.22). Catalysed by UDPglucose 6-dehydrogenase: ACIU1J_15330.
* D-Xylulose <=> D-Xylulose 5-phosphate. ATP + D-Xylulose <=> ADP + D-Xylulose 5-phosphate (R01639, EC 2.7.1.17). Catalysed by xylulokinase: xylB (ACIU1J_23200), xylB (ACIU1J_25115).
* D-Galacturonate <=> D-Tagaturonate (R01983, EC 5.3.1.12). Catalysed by glucuronate isomerase: uxaC.
* D-Tagaturonate => D-Altronate. D-Altronate + NAD+ <=> D-Tagaturonate + NADH + H+ (R02555, EC 1.1.1.58). Catalysed by tagaturonate reductase: ACIU1J_27015.
* L-Gulonate <=> D-Fructuronate. L-Gulonate + NAD+ <=> D-Fructuronate + NADH + H+ (R10848, EC 1.1.1.380). Catalysed by L-gulonate 5-dehydrogenase: ACIU1J_22435.
* D-Xylonolactone <=> D-Xylonate. D-Xylonolactone + H2O <=> D-Xylonate (R02427, EC 3.1.1.110). Catalysed by xylono-1,5-lactonase: ACIU1J_23155.
* D-Xylonate <=> 2-Dehydro-3-deoxy-D-xylonate. D-Xylonate <=> 2-Dehydro-3-deoxy-D-xylonate + H2O (R02429, EC 4.2.1.82). Catalysed by xylonate dehydratase: ACIU1J_23125.
* 2,5-Dioxopentanoate => 2-Oxoglutarate. 2,5-Dioxopentanoate + NADP+ + H2O <=> 2-Oxoglutarate + NADPH + H+ (R00264, EC 1.2.1.26). Catalysed by 2,5-dioxopentanoate dehydrogenase: ACIU1J_28515.
* 2,5-Dioxopentanoate => 2-Oxoglutarate. 2,5-Dioxopentanoate + NAD+ + H2O <=> 2-Oxoglutarate + NADH + H+ (R11768, EC 1.2.1.-). Catalysed by alpha-ketoglutaric semialdehyde dehydrogenase: ACIU1J_15660.
* D-Xylose <=> D-Xylulose (R01432, EC 5.3.1.5). Catalysed by xylose isomerase: xylA (ACIU1J_23205).
* 5-Dehydro-4-deoxy-D-glucuronate <=> (4S)-4,6-Dihydroxy-2,5-dioxohexanoate (R04383, EC 5.3.1.17). Catalysed by 4-deoxy-L-threo-5-hexosulose-uronate ketol-isomerase: kduI (ACIU1J_21040), kduI (ACIU1J_26980).
* 4-Deoxy-L-threo-hex-4-enopyranuronate <=> 5-Dehydro-4-deoxy-D-glucuronate (R13196, EC 4.2.99.25). Catalysed by unsaturated pyranuronate lyase: ACIU1J_20975, ACIU1J_26970.
* 2-Dehydro-3-deoxy-D-gluconate <=> (4S)-4,6-Dihydroxy-2,5-dioxohexanoate. 2-Dehydro-3-deoxy-D-gluconate + NAD+ <=> (4S)-4,6-Dihydroxy-2,5-dioxohexanoate + NADH + H+ (R01542, EC 1.1.1.127). Catalysed by 2-dehydro-3-deoxy-D-gluconate 5-dehydrogenase: kduD (ACIU1J_21035), kduD (ACIU1J_26975).
* D-Ribulose 5-phosphate <=> D-Xylulose 5-phosphate (R01529, EC 5.1.3.1). Catalysed by ribulose-phosphate 3-epimerase: rpe (ACIU1J_03025).
* D-Ribulose 1-phosphate <=> Glycerone phosphate + Glycolaldehyde (R12696, EC 4.1.2.17). Catalysed by L-fuculose-phosphate aldolase: ACIU1J_01575.

[Modules complete in this genome]
* Glucuronate degradation, glucuronate => pyruvate + glyceraldehyde-3P (M00061)
